Target: Cep78
Organism: Mus musculus (translated from human by orthology)
Identifier: Q6IRU7
Protein name: Centrosomal protein of 78 kDa

Regulation collected from pathway and interaction resources:
- Ar (Androgen receptor) regulates transcription of Cep78 [HTRIdb; PMID 20610535]
- Binding partners, no direction known: Cep43 [HINT, Wang; PMID 26496610, 35271311]